Gut microbiome atlas model msp_0185: alpha-Linolenic acid metabolism
Organism: unclassified Lachnospiraceae (metagenomic species pangenome msp_0185)
3 reactions.
The model file names no subsystems; reactions are grouped by the subsystem or pathway that their identifiers have in BiGG, VMH, KEGG or MetaCyc, so a group may be only a fragment of its pathway.

1. rxn07679, EC 4.2.1.17, 4.2.1.74
   H2O + trans-2-Enoyl-OPC8-CoA -> 3-Hydroxy-OPC8-CoA  (cytosol)

2. rxn07683, EC 4.2.1.17, 4.2.1.74
   H2O + trans-2-Enoyl-OPC6-CoA -> 3-Hydroxy-OPC6-CoA  (cytosol)

3. rxn07687, EC 4.2.1.17, 4.2.1.74
   H2O + trans-2-Enoyl-OPC4-CoA -> 3-Hydroxy-OPC4-CoA  (cytosol)